Pentose and glucuronate interconversions in unclassified Lachnospiraceae (metagenomic species pangenome msp_0550)
Subsystem of Gut microbiome atlas model msp_0550, a genome-scale metabolic model of unclassified Lachnospiraceae (metagenomic species pangenome msp_0550). It holds 7 reactions.
The model file names no subsystems; reactions are grouped by the subsystem or pathway that their identifiers have in BiGG, VMH, KEGG or MetaCyc, so a group may be only a fragment of its pathway.

reaction | equation | compartment | EC | gene rule | PMID
D-xylose:NADP+ 1-oxidoreductase | NADP + Xylose ⇌ NADPH + H+ + D-Xylonolactone | cytosol | 1.1.1.179 | - | -
D-Xylose ketol-isomerase | Xylose ⇌ D-Lyxulose | cytosol | 5.3.1.5 | - | -
ATP:D-xylulose 5-phosphotransferase | ATP + D-Lyxulose → ADP + D-Xylulose5-phosphate | cytosol | 2.7.1.17 | - | -
D-Altronate hydro-lyase | D-Altronate → H2O + 2-keto-3-deoxygluconate | cytosol | 4.2.1.7 | - | -
L-Arabitol:NAD+ 1-oxidoreductase | NADH + H+ + L-Arabinose → NAD + L-Lyxitol | cytosol | 1.1.1.21 | - | -
L-Arabitol:NADP+ 1-oxidoreductase | NADPH + H+ + L-Arabinose → NADP + L-Lyxitol | cytosol | 1.1.1.21 | - | -
CTP:D-ribitol-5-phosphate cytidylyltransferase | CTP + Ribitol 5-phosphate ⇌ PPi + CDP-ribitol | cytosol | 2.7.7.40 | - | -